Organism: Actinotalea ferrariae CF5-4. Proteins placed by automatic annotation (unreviewed entries).

Sub-pathway: 2-oxobutanoate from pyruvate
Step 1 of 3: (R)-citramalate synthase (EC 2.3.3.21). Genes: N866_19655 (A0A021VUZ4)
  pyruvate + acetyl-CoA + H2O = (3R)-citramalate + CoA + H(+) [RHEA:19045]

Sub-pathway: L-isoleucine from 2-oxobutanoate
Step 1 of 4: acetolactate synthase (EC 2.2.1.6). Genes: N866_19615 (A0A021VUV4), N866_19620 (A0A021VY99)
  2 pyruvate + H(+) = (2S)-2-acetolactate + CO2 [RHEA:25249]
Step 2 of 4: ketol-acid reductoisomerase (NADP(+)) (EC 1.1.1.86); ketol-acid reductoisomerase [NAD(P)(+)] (EC 1.1.1.383). Genes: ilvC (N866_19625, A0A021VUZ0)
  (2R)-2,3-dihydroxy-3-methylbutanoate + NADP(+) = (2S)-2-acetolactate + NADPH + H(+) [RHEA:22068]
  (2R,3R)-2,3-dihydroxy-3-methylpentanoate + NADP(+) = (S)-2-ethyl-2-hydroxy-3-oxobutanoate + NADPH + H(+) [RHEA:13493]
Step 3 of 4: dihydroxy-acid dehydratase (EC 4.2.1.9). Genes: ilvD (N866_19610, A0A021VV22)
  (2R,3R)-2,3-dihydroxy-3-methylpentanoate = (S)-3-methyl-2-oxopentanoate + H2O [RHEA:27694]
  (2R)-2,3-dihydroxy-3-methylbutanoate = 3-methyl-2-oxobutanoate + H2O [RHEA:24809]
Step 4 of 4: branched-chain-amino-acid transaminase (EC 2.6.1.42). Genes: N866_19650 (A0A021VYA2)
  L-isoleucine + 2-oxoglutarate = (S)-3-methyl-2-oxopentanoate + L-glutamate [RHEA:24801]
  L-leucine + 2-oxoglutarate = 4-methyl-2-oxopentanoate + L-glutamate [RHEA:18321]
  L-valine + 2-oxoglutarate = 3-methyl-2-oxobutanoate + L-glutamate [RHEA:24813]

Pathway: L-isoleucine biosynthesis (amino-acid biosynthesis) in Actinotalea ferrariae CF5-4.
